L-alanine biosynthesis I in Roseitalea porphyridii
Subsystem of Roseitalea-porphyridii (paromita98/RECONSTRUCTION-OF-GENOME-SCALE-METABOLIC-MODEL), a genome-scale metabolic model of Roseitalea porphyridii. It holds 4 reactions and 2 genes.

1. L-Leucine:2-oxoglutarate aminotransferase (rxn00806_c0), EC 2.6.1.42
   2-Oxoglutarate + L-Leucine <=> L-Glutamate + 4MOP  (cytosol)
   Genes: NZ_CP036532_1_2808975_2808109

2. L-Valine:2-oxoglutarate aminotransferase (rxn00903_c0), EC 2.6.1.42
   2-Oxoglutarate + L-Valine <=> L-Glutamate + 3-Methyl-2-oxobutanoate  (cytosol)
   Genes: NZ_CP036532_1_2808975_2808109

3. L-Isoleucine:2-oxoglutarate aminotransferase (rxn01575_c0), EC 2.6.1.42
   2-Oxoglutarate + L-Isoleucine <=> L-Glutamate + 3MOP  (cytosol)
   Genes: NZ_CP036532_1_2808975_2808109

4. L-Valine:pyruvate aminotransferase (rxn00904_c0), EC 2.6.1.66
   Pyruvate + L-Valine <=> L-Alanine + 3-Methyl-2-oxobutanoate  (cytosol)
   Genes: NZ_CP036532_1_1561389_1562516